Riboflavin biosynthesis in Parasitella parasitica

Class: Cofactor biosynthesis. Proteins placed by automatic annotation (unreviewed entries).

Sub-pathway: 2-hydroxy-3-oxobutyl phosphate from D-ribulose 5-phosphate
Step 1 of 1: 3,4-dihydroxy-2-butanone-4-phosphate synthase (EC 4.1.99.12). Genes: PARPA_07534.1 scaffold 28415 (A0A0B7NDP0)
  D-ribulose 5-phosphate = (2S)-2-hydroxy-3-oxobutyl phosphate + formate + H(+) [RHEA:18457]

Sub-pathway: riboflavin from 2-hydroxy-3-oxobutyl phosphate and 5-amino-6-(D-ribitylamino)uracil
Step 1 of 2: 6,7-dimethyl-8-ribityllumazine synthase (EC 2.5.1.78). Genes: PARPA_06455.1 scaffold 22648 (A0A0B7N539)
  (2S)-2-hydroxy-3-oxobutyl phosphate + 5-amino-6-(D-ribitylamino)uracil = 6,7-dimethyl-8-(1-D-ribityl)lumazine + phosphate + 2 H2O + H(+) [RHEA:26152]
